A KEGG organism pathway
Organism: Avibacterium paragallinarum (Prokaryotes > Bacteria > other Gammaproteobacteria > Avibacterium)
Derived from the reference map by orthology, which does not show that the pathway is active here.

Interactions and regulation (reference wiring, genes placed by orthology)
  Key: -> activation, -| inhibition, => induced expression, =| repressed expression, --- binding, -+- dissociation, ..> indirect effect, -/- lost interaction, ... state change.
  qseC -> EIA51_04665 [qseB] (phosphorylation)
  EIA51_09145 [luxS] is linked to R-THMF (relation type not given)

Genes
  EIA51_09145: S-ribosylhomocysteine lyase [K07173; EC 4.4.1.21]
  EIA51_04550: RNA chaperone Hfq [K03666]
  trpE (EIA51_07460): anthranilate synthase component I [K01657; EC 4.1.3.27]
  EIA51_07465: aminodeoxychorismate/anthranilate synthase component II [K01658; EC 4.1.3.27]
  EIA51_05365: 3-deoxy-7-phosphoheptulonate synthase [K01626; EC 2.5.1.54]
  EIA51_05840: 3-deoxy-7-phosphoheptulonate synthase [K01626; EC 2.5.1.54]
  qseC (EIA51_04670): two-component system sensor histidine kinase QseC [K07645; EC 2.7.13.3]
  EIA51_04665: response regulator [K07666]
  EIA51_03565: extracellular solute-binding protein [K02055]
  EIA51_03570: ABC transporter permease [K02053]
  EIA51_03575: ABC transporter permease [K02054]
  EIA51_03580: ABC transporter ATP-binding protein [K02052]
  EIA51_06620: ABC transporter substrate-binding protein [K01999]
  fadD (EIA51_06565): long-chain-fatty-acid--CoA ligase FadD [K01897; EC 6.2.1.3]
  EIA51_09740: long-chain fatty acid--CoA ligase [K01897; EC 6.2.1.3]
  EIA51_02880: cAMP-activated global transcriptional regulator CRP [K10914]
  ribA (EIA51_06850): GTP cyclohydrolase II [K01497; EC 3.5.4.25]
  ribD (EIA51_05585): bifunctional diaminohydroxyphosphoribosylaminopyrimidine deaminase/5-amino-6-(5-phosphoribosylamino)uracil reductase RibD [K11752; EC 3.5.4.26, 1.1.1.193]
  EIA51_10365: DMT family transporter [K09936]
  EIA51_04020: peptide ABC transporter substrate-binding protein [K02035]
  EIA51_03685: tagatose 1,6-diphosphate aldolase [K01635; EC 4.1.2.40]
  yidC (EIA51_01650): membrane protein insertase YidC [K03217]
  secE (EIA51_10865): preprotein translocase subunit SecE [K03073]
  secG (EIA51_05110): preprotein translocase subunit SecG [K03075]
  secY (EIA51_00645): preprotein translocase subunit SecY [K03076]
  yajC (EIA51_04770): preprotein translocase subunit YajC [K03210]
  secA (EIA51_02595): preprotein translocase subunit SecA [K03070; EC 7.4.2.8]
  ftsY (EIA51_01870): signal recognition particle-docking protein FtsY [K03110]
  secB (EIA51_10385): protein-export chaperone SecB [K03071]
  EIA51_09840: signal recognition particle protein [K03106; EC 3.6.5.4]

This pathway is Quorum sensing - Avibacterium paragallinarum.
KEGG pathway apag02024
Class: Cellular Processes > Cellular community - prokaryotes
